Pathway: Limonene and pinene degradation - Renibacterium salmoninarum
KEGG pathway rsa00903
Organism: Renibacterium salmoninarum (Prokaryotes > Bacteria > Actinomycetota > Renibacterium)
The steps and any description are KEGG's general ones. This genome's genes are matched to them by orthology.
Class: Metabolism > Metabolism of terpenoids and polyketides

## Reactions
  (3S,6R)-6-Isopropenyl-3-methyl-2-oxo-oxepanone => (5R)-6-Hydroxy-5-isopropenyl-2-methylhexanoate. (3S,6R)-6-Isopropenyl-3-methyl-2-oxo-oxepanone + H2O <=> (5R)-6-Hydroxy-5-isopropenyl-2-methylhexanoate (R06391, EC 3.1.1.83). Catalysed by epsilon-lactone hydrolase: RSal33209_3415.
  (4R,7R)-4-Isopropenyl-7-methyl-2-oxo-oxepanone => (3R)-6-Hydroxy-3-isopropenyl-heptanoate. (4R,7R)-4-Isopropenyl-7-methyl-2-oxo-oxepanone + H2O <=> (3R)-6-Hydroxy-3-isopropenyl-heptanoate (R06390, EC 3.1.1.83). Catalysed by epsilon-lactone hydrolase: RSal33209_3415.
  Perillyl aldehyde => Perillic acid. Perillyl aldehyde + H2O + NAD+ <=> Perillic acid + NADH + H+ (R06366, EC 1.2.1.3). Catalysed by aldehyde dehydrogenase (NAD+): RSal33209_3450.
  (3S,6S)-6-Isopropenyl-3-methyl-2-oxo-oxepanone => (5S)-6-Hydroxy-5-isopropenyl-2-methylhexanoate. (3S,6S)-6-Isopropenyl-3-methyl-2-oxo-oxepanone + H2O <=> (5S)-6-Hydroxy-5-isopropenyl-2-methylhexanoate (R06393, EC 3.1.1.83). Catalysed by epsilon-lactone hydrolase: RSal33209_3415.
  (4S,7R)-4-Isopropenyl-7-methyl-2-oxo-oxepanone => (3S)-6-Hydroxy-3-isopropenyl-heptanoate. (4S,7R)-4-Isopropenyl-7-methyl-2-oxo-oxepanone + H2O <=> (3S)-6-Hydroxy-3-isopropenyl-heptanoate (R06392, EC 3.1.1.83). Catalysed by epsilon-lactone hydrolase: RSal33209_3415.
